MapMan bin: RNA biosynthesis > transcriptional regulation > AHL transcription factor superfamily > clade-B transcription factor (AHL)
Species: Oryza sativa ssp. indica
Database: MapMan bin assignment (PLAZA 5.0)
Identifier: 15.5.8.2
Parent bin: RNA biosynthesis > transcriptional regulation > AHL transcription factor superfamily

Genes assigned to this bin (11):
- OsR498G0815081500.01
- OsR498G1019237200.01
- OsR498G1220936100.01
- OsR498G0409513400.01
- OsR498G0409186400.01
- OsR498G1119416900.01
- OsR498G0612291200.01
- OsR498G0917731800.01
- OsR498G0202878100.01
- OsR498G0205033400.01
- OsR498G0816451600.01
